Organism: Fulvivirga imtechensis AK7. Proteins placed by automatic annotation (unreviewed entries).

Sub-pathway: L-lysine from L-alpha-aminoadipate (fungal route)
Step 3 of 3: saccharopine dehydrogenase (NAD(+), L-lysine-forming) (EC 1.5.1.7). Genes: C900_04486 (L8JP37)
  L-saccharopine + NAD(+) + H2O = L-lysine + 2-oxoglutarate + NADH + H(+) [RHEA:12440]

Pathway: L-lysine biosynthesis via AAA pathway (amino-acid biosynthesis) in Fulvivirga imtechensis AK7.
